Gluconeogenesis in Limosilactobacillus gastricus DSM 16045

Class: Carbohydrate biosynthesis. Proteins placed by automatic annotation (unreviewed entries).

Member: glucose-6-phosphate isomerase (EC 5.3.1.9). Genes: pgi (FC60_GL000406, A0A0R1V960)
  alpha-D-glucose 6-phosphate = beta-D-fructose 6-phosphate [RHEA:11816]
Member: triose-phosphate isomerase (EC 5.3.1.1). Genes: tpiA (FC60_GL000451, A0A0R1V8Y4), tpiA (FC60_GL000123, A0A0R1VDU7)
  D-glyceraldehyde 3-phosphate = dihydroxyacetone phosphate [RHEA:18585]
Member: phosphoenolpyruvate carboxykinase (ATP) (EC 4.1.1.49). Genes: FC60_GL000567 (A0A0R1V7X3)
  oxaloacetate + ATP = phosphoenolpyruvate + ADP + CO2 [RHEA:18617]
Other members. Genes: FC60_GL000379 (A0A0R1VE99)
